One subsystem of AGORA2 Klebsiella michiganensis MGH87, a genome-scale metabolic model of Klebsiella michiganensis MGH87, version 2.01: 28 reactions and 49 genes.
Reactions are grouped by the subsystem they have in other AGORA2 strains.

- 5-Dehydro-D-gluconate + H+ + NADPH <=> D-gluconate + NADP+ in the cytoplasm. 5-dehydro-D-gluconate reductase (EC 1.1.1.69), encoded by Klebsiella_michiganensis_MGH87__.RAST.CDS.165 or Klebsiella_michiganensis_MGH87__.RAST.CDS.2736.
- ATP + D-gluconate => 6-Phospho-D-gluconate + ADP + H+ in the cytoplasm. gluconokinase (EC 2.7.1.12), encoded by Klebsiella_michiganensis_MGH87__.RAST.CDS.3709.
- 6-Phospho-D-gluconate => 2-Dehydro-3-deoxy-D-gluconate 6-phosphate + H2O in the cytoplasm. 6-phosphogluconate dehydratase (EC 4.2.1.12), encoded by Klebsiella_michiganensis_MGH87__.RAST.CDS.5255.
- 2-Dehydro-3-deoxy-D-gluconate 6-phosphate <=> Glyceraldehyde 3-phosphate + Pyruvate in the cytoplasm. 2-dehydro-3-deoxy-D-gluconate-6-phosphate (EC 4.1.2.14), encoded by (Klebsiella_michiganensis_MGH87__.RAST.CDS.5254 or Klebsiella_michiganensis_MGH87__.RAST.CDS.3030) and Klebsiella_michiganensis_MGH87__.RAST.CDS.5254.
- 2-deoxy-D-ribose 5-phosphate(2-) <=> Acetaldehyde + Glyceraldehyde 3-phosphate in the cytoplasm. 2-Deoxy-D-ribose-5-phosphate acetaldehyde-lyase (EC 4.1.2.4), encoded by Klebsiella_michiganensis_MGH87__.RAST.CDS.4878 or Klebsiella_michiganensis_MGH87__.RAST.CDS.2979.
- Glyceraldehyde 3-phosphate + Sedoheptulose 7-phosphate <=> D-Erythrose 4-phosphate + D-Fructose 6-phosphate in the cytoplasm. Transaldolase (EC 2.2.1.2), encoded by Klebsiella_michiganensis_MGH87__.RAST.CDS.6515 or Klebsiella_michiganensis_MGH87__.RAST.CDS.4905 or Klebsiella_michiganensis_MGH87__.RAST.CDS.1224.
- Sedoheptulose 1,7-bisphosphate <=> Dihydroxyacetone phosphate + D-Erythrose 4-phosphate in the cytoplasm. Sedoheptulose 1,7-bisphosphate D-glyceraldehyde-3-phosphate-lyase (EC 4.1.2.13), encoded by Klebsiella_michiganensis_MGH87__.RAST.CDS.3058 or Klebsiella_michiganensis_MGH87__.RAST.CDS.5521.
- D-Erythrose 4-phosphate + D-xylulose 5-phosphate(2-) <=> D-Fructose 6-phosphate + Glyceraldehyde 3-phosphate in the cytoplasm. Transketolase (EC 2.2.1.1), encoded by Klebsiella_michiganensis_MGH87__.RAST.CDS.3068 or Klebsiella_michiganensis_MGH87__.RAST.CDS.1225 or Klebsiella_michiganensis_MGH87__.RAST.CDS.1226 or Klebsiella_michiganensis_MGH87__.RAST.CDS.5903 or Klebsiella_michiganensis_MGH87__.RAST.CDS.5731 or Klebsiella_michiganensis_MGH87__.RAST.CDS.905 or Klebsiella_michiganensis_MGH87__.RAST.CDS.788 or Klebsiella_michiganensis_MGH87__.RAST.CDS.549 or Klebsiella_michiganensis_MGH87__.RAST.CDS.5732 or Klebsiella_michiganensis_MGH87__.RAST.CDS.906 or Klebsiella_michiganensis_MGH87__.RAST.CDS.787 or Klebsiella_michiganensis_MGH87__.RAST.CDS.548.
- alpha-D-Ribose 5-phosphate + D-xylulose 5-phosphate(2-) <=> Glyceraldehyde 3-phosphate + Sedoheptulose 7-phosphate in the cytoplasm. Transketolase (EC 2.2.1.1), encoded by Klebsiella_michiganensis_MGH87__.RAST.CDS.5903 or Klebsiella_michiganensis_MGH87__.RAST.CDS.1226 or Klebsiella_michiganensis_MGH87__.RAST.CDS.1225 or Klebsiella_michiganensis_MGH87__.RAST.CDS.3068 or Klebsiella_michiganensis_MGH87__.RAST.CDS.549 or Klebsiella_michiganensis_MGH87__.RAST.CDS.788 or Klebsiella_michiganensis_MGH87__.RAST.CDS.905 or Klebsiella_michiganensis_MGH87__.RAST.CDS.5731 or Klebsiella_michiganensis_MGH87__.RAST.CDS.787 or Klebsiella_michiganensis_MGH87__.RAST.CDS.5732 or Klebsiella_michiganensis_MGH87__.RAST.CDS.906 or Klebsiella_michiganensis_MGH87__.RAST.CDS.548.
- ATP + Sedoheptulose 7-phosphate => ADP + H+ + Sedoheptulose 1,7-bisphosphate in the cytoplasm. ATPSedoheptulose 7-phosphate 1-phosphotransferase (EC 2.7.1.11), encoded by Klebsiella_michiganensis_MGH87__.RAST.CDS.6498 or Klebsiella_michiganensis_MGH87__.RAST.CDS.4031.
- 6-Phospho-D-gluconate + NADP+ => CO2 + NADPH + D-ribulose 5-phosphate(2-) in the cytoplasm. Phosphogluconate Dehydrogenase (EC 1.1.1.351, 1.1.1.44), encoded by Klebsiella_michiganensis_MGH87__.RAST.CDS.5450.
- D-ribulose 5-phosphate(2-) <=> D-xylulose 5-phosphate(2-) in the cytoplasm. Ribulose 5-Phosphate 3-Epimerase (EC 5.1.3.1), encoded by Klebsiella_michiganensis_MGH87__.RAST.CDS.2981 or Klebsiella_michiganensis_MGH87__.RAST.CDS.3676.
- alpha-D-Ribose 5-phosphate <=> D-ribulose 5-phosphate(2-) in the cytoplasm. Ribose-5-Phosphate Isomerase (EC 5.3.1.6), encoded by Klebsiella_michiganensis_MGH87__.RAST.CDS.3048 or Klebsiella_michiganensis_MGH87__.RAST.CDS.4510 or Klebsiella_michiganensis_MGH87__.RAST.CDS.1223.
- 6-Phospho-D-gluconate + NAD+ => CO2 + NADH + D-ribulose 5-phosphate(2-) in the cytoplasm. phosphogluconate dehydrogenase, NAD-dependent, encoded by Klebsiella_michiganensis_MGH87__.RAST.CDS.5450.
- D-Arabinose <=> D-ribulose in the cytoplasm. arabinose isomerase (EC 5.3.1.3), no gene assigned.
- ATP + D-ribulose => ADP + H+ + D-ribulose 5-phosphate(2-) in the cytoplasm. D-Ribulokinase (EC 2.7.1.47), no gene assigned.
- ATP + 2-deoxy-D-ribose => 2-deoxy-D-ribose 5-phosphate(2-) + ADP + H+ in the cytoplasm. Deoxyribokinase (EC 2.7.1.15), encoded by Klebsiella_michiganensis_MGH87__.RAST.CDS.1951 or Klebsiella_michiganensis_MGH87__.RAST.CDS.2982 or Klebsiella_michiganensis_MGH87__.RAST.CDS.4281 or Klebsiella_michiganensis_MGH87__.RAST.CDS.592 or Klebsiella_michiganensis_MGH87__.RAST.CDS.4063.
- 2-Deoxy-D-ribose 1-phosphate <=> 2-deoxy-D-ribose 5-phosphate(2-) in the cytoplasm. 2-Deoxy-D-Ribose 1-Phosphate 1, 5-Phosphomutase Ec:5.4.2.7, encoded by Klebsiella_michiganensis_MGH87__.RAST.CDS.4880.
- beta-D-glucose 6-phosphate + NADP+ <=> 6-phospho-D-glucono-1,5-lactone + H+ + NADPH in the cytoplasm. beta-D-Glucose-6-phosphateNADP+ 1-oxoreductase (EC 1.1.1.49), encoded by Klebsiella_michiganensis_MGH87__.RAST.CDS.5256.
- 6-phospho-D-glucono-1,5-lactone + H2O => 6-Phospho-D-gluconate + H+ in the cytoplasm. 6-Phosphogluconolactonase (EC 3.1.1.31), encoded by Klebsiella_michiganensis_MGH87__.RAST.CDS.741.
- D-Glucose 6-phosphate + NADP+ => 6-phospho-D-glucono-1,5-lactone + H+ + NADPH in the cytoplasm. glucose 6-phosphate dehydrogenase, encoded by Klebsiella_michiganensis_MGH87__.RAST.CDS.5256.
- D-glucose [periplasm] + H2O [periplasm] + Ubiquinone-8 [cytoplasm] => D-gluconate [periplasm] + H+ [periplasm] + Ubiquinol-8 [cytoplasm]. Glucose dehydrogenase (ubiquinone-8 as acceptor), periplasmatic, no gene assigned.
- alpha-D-Ribose 1-phosphate <=> alpha-D-Ribose 5-phosphate in the cytoplasm. Phosphopentomutase (EC 5.4.2.-, 5.4.2.2, 5.4.2.7), encoded by Klebsiella_michiganensis_MGH87__.RAST.CDS.4880.
- ATP + alpha-D-Ribose 5-phosphate <=> AMP + H+ + 5-Phospho-alpha-D-ribose 1-diphosphate in the cytoplasm. Phosphoribosylpyrophosphate Synthetase (EC 2.7.6.1), encoded by Klebsiella_michiganensis_MGH87__.RAST.CDS.2505 or Klebsiella_michiganensis_MGH87__.RAST.CDS.3653.
- ATP + D-ribose => ADP + H+ + alpha-D-Ribose 5-phosphate in the cytoplasm. Ribokinase (EC 2.7.1.15), encoded by Klebsiella_michiganensis_MGH87__.RAST.CDS.592 or Klebsiella_michiganensis_MGH87__.RAST.CDS.4281 or Klebsiella_michiganensis_MGH87__.RAST.CDS.4063 or Klebsiella_michiganensis_MGH87__.RAST.CDS.1951 or Klebsiella_michiganensis_MGH87__.RAST.CDS.2982.
- ATP + L-Ribulose => ADP + H+ + L-Ribulose 5-phosphate in the cytoplasm. L-ribulokinase (L-ribulose) (EC 2.7.1.16), encoded by Klebsiella_michiganensis_MGH87__.RAST.CDS.4977.
- NAD+ + xylitol <=> H+ + NADH + D-xylulose in the cytoplasm. Xylitol Dehydrogenase (D-Xyulose-Forming) (EC 1.1.1.9), encoded by Klebsiella_michiganensis_MGH87__.RAST.CDS.666.
- ATP + D-xylulose => ADP + H+ + D-xylulose 5-phosphate(2-) in the cytoplasm. Xylulokinase (EC 2.7.1.17), encoded by Klebsiella_michiganensis_MGH87__.RAST.CDS.3872 or Klebsiella_michiganensis_MGH87__.RAST.CDS.5515 or Klebsiella_michiganensis_MGH87__.RAST.CDS.2978 or Klebsiella_michiganensis_MGH87__.RAST.CDS.2024.

Genes: Klebsiella_michiganensis_MGH87__.RAST.CDS.165, Klebsiella_michiganensis_MGH87__.RAST.CDS.2736, Klebsiella_michiganensis_MGH87__.RAST.CDS.1951, Klebsiella_michiganensis_MGH87__.RAST.CDS.2982, Klebsiella_michiganensis_MGH87__.RAST.CDS.4281, Klebsiella_michiganensis_MGH87__.RAST.CDS.592, Klebsiella_michiganensis_MGH87__.RAST.CDS.4063, Klebsiella_michiganensis_MGH87__.RAST.CDS.4878, Klebsiella_michiganensis_MGH87__.RAST.CDS.2979, Klebsiella_michiganensis_MGH87__.RAST.CDS.5254, Klebsiella_michiganensis_MGH87__.RAST.CDS.3030, Klebsiella_michiganensis_MGH87__.RAST.CDS.5255, Klebsiella_michiganensis_MGH87__.RAST.CDS.3058, Klebsiella_michiganensis_MGH87__.RAST.CDS.5521, Klebsiella_michiganensis_MGH87__.RAST.CDS.5256, Klebsiella_michiganensis_MGH87__.RAST.CDS.5450, Klebsiella_michiganensis_MGH87__.RAST.CDS.3709, Klebsiella_michiganensis_MGH87__.RAST.CDS.6498, Klebsiella_michiganensis_MGH87__.RAST.CDS.4031, Klebsiella_michiganensis_MGH87__.RAST.CDS.741, Klebsiella_michiganensis_MGH87__.RAST.CDS.4880, Klebsiella_michiganensis_MGH87__.RAST.CDS.2505, Klebsiella_michiganensis_MGH87__.RAST.CDS.3653, Klebsiella_michiganensis_MGH87__.RAST.CDS.4977, Klebsiella_michiganensis_MGH87__.RAST.CDS.2981, Klebsiella_michiganensis_MGH87__.RAST.CDS.3676, Klebsiella_michiganensis_MGH87__.RAST.CDS.3048, Klebsiella_michiganensis_MGH87__.RAST.CDS.4510, Klebsiella_michiganensis_MGH87__.RAST.CDS.1223, Klebsiella_michiganensis_MGH87__.RAST.CDS.6515, Klebsiella_michiganensis_MGH87__.RAST.CDS.4905, Klebsiella_michiganensis_MGH87__.RAST.CDS.1224, Klebsiella_michiganensis_MGH87__.RAST.CDS.5903, Klebsiella_michiganensis_MGH87__.RAST.CDS.1226, Klebsiella_michiganensis_MGH87__.RAST.CDS.1225, Klebsiella_michiganensis_MGH87__.RAST.CDS.3068, Klebsiella_michiganensis_MGH87__.RAST.CDS.549, Klebsiella_michiganensis_MGH87__.RAST.CDS.788, Klebsiella_michiganensis_MGH87__.RAST.CDS.905, Klebsiella_michiganensis_MGH87__.RAST.CDS.5731, Klebsiella_michiganensis_MGH87__.RAST.CDS.787, Klebsiella_michiganensis_MGH87__.RAST.CDS.5732, Klebsiella_michiganensis_MGH87__.RAST.CDS.906, Klebsiella_michiganensis_MGH87__.RAST.CDS.548, Klebsiella_michiganensis_MGH87__.RAST.CDS.3872, Klebsiella_michiganensis_MGH87__.RAST.CDS.5515, Klebsiella_michiganensis_MGH87__.RAST.CDS.2978, Klebsiella_michiganensis_MGH87__.RAST.CDS.2024, Klebsiella_michiganensis_MGH87__.RAST.CDS.666

Subsystem: Pentose phosphate pathway